A KEGG organism pathway
Organism: Phalacrocorax carbo (great cormorant) (Eukaryotes > Animals > Birds > other Neoaves)
Genes are placed on KEGG's reference pathway by orthology. The organism may not use every step.

Genes
- NEU2 (104042829): sialidase-2 [K12357; EC 3.2.1.18]
- GLB1 (104041663): beta-galactosidase [K12309; EC 3.2.1.23]
- HEXB (104046414): beta-hexosaminidase subunit beta [K12373; EC 3.2.1.52]
- HEXD (104039741): hexosaminidase D [K14459; EC 3.2.1.52]
- MAN2C1 (104041614): alpha-mannosidase 2C1 [K01191; EC 3.2.1.24]
- MAN2B2 (104053142): epididymis-specific alpha-mannosidase [K12312; EC 3.2.1.24]
- MANBA (104053717): beta-mannosidase [K01192; EC 3.2.1.25]
- FUCA1 (104039402): tissue alpha-L-fucosidase [K01206; EC 3.2.1.51]
- FUCA2 (104042056): plasma alpha-L-fucosidase [K01206; EC 3.2.1.51]
- AGA (104042300): N(4)-(beta-N-acetylglucosaminyl)-L-asparaginase [K01444; EC 3.5.1.26]
- GBA2 (104048701): non-lysosomal glucosylceramidase [K17108; EC 3.2.1.45]

This pathway is Other glycan degradation - Phalacrocorax carbo (great cormorant).
KEGG pathway pcao00511
Class: Metabolism > Glycan biosynthesis and metabolism
